Glutathione metabolism - Aeromicrobium wangtongii
KEGG pathway awn00480
Organism: Aeromicrobium wangtongii (Prokaryotes > Bacteria > Actinomycetota > Aeromicrobium)
Projected from a reference pathway through KEGG orthologs, so not all of it need apply to this organism.
Class: Metabolism > Metabolism of other amino acids

Reactions:
  L-Glutamate => gamma-L-Glutamyl-L-cysteine. ATP + L-Glutamate + L-Cysteine <=> ADP + Orthophosphate + gamma-L-Glutamyl-L-cysteine (R00894, EC 6.3.2.2). Catalysed by glutamate---cysteine ligase / carboxylate-amine ligase: NQV15_05295, NQV15_15365.
  5-Oxoproline => L-Glutamate. ATP + 5-Oxoproline + 2 H2O <=> ADP + Orthophosphate + L-Glutamate (R00251, EC 3.5.2.9). Catalysed by 5-oxoprolinase (ATP-hydrolysing) subunit A: NQV15_14820.
  Glutathione => Glutathione disulfide. Hydrogen peroxide + 2 Glutathione <=> Glutathione disulfide + 2 H2O (R00274, EC 1.11.1.9). Catalysed by glutathione peroxidase: NQV15_13200.
  Glutathione => Cys-Gly + L-Glutamate. Glutathione + H2O <=> Cys-Gly + L-Glutamate (R00494, EC 3.4.19.13). Catalysed by gamma-glutamyltranspeptidase / glutathione hydrolase: ggt (NQV15_04150), NQV15_14705.
  Cys-Gly => Glycine + L-Cysteine. Cys-Gly + H2O <=> L-Cysteine + Glycine (R00899, EC 3.4.11.1, 3.4.11.2). Catalysed by leucyl aminopeptidase: NQV15_06680; aminopeptidase N: pepN (NQV15_05290).
  Glutathione + L-Amino acid => (5-L-Glutamyl)-L-amino acid + Cys-Gly. Glutathione + L-Amino acid <=> Cys-Gly + (5-L-Glutamyl)-L-amino acid (R01262, EC 2.3.2.2). Catalysed by gamma-glutamyltranspeptidase / glutathione hydrolase: ggt, NQV15_14705.
  R-S-Glutathione => R-S-Cysteinylglycine + L-Glutamate. R-S-Glutathione + H2O <=> R-S-Cysteinylglycine + L-Glutamate (R03916, EC 2.3.2.2). Catalysed by gamma-glutamyltranspeptidase / glutathione hydrolase: ggt, NQV15_14705.
  R-S-Cysteinylglycine => S-Substituted L-cysteine + Glycine. R-S-Cysteinylglycine + H2O <=> S-Substituted L-cysteine + Glycine (R04951, EC 3.4.11.1, 3.4.11.2). Catalysed by leucyl aminopeptidase: NQV15_06680; aminopeptidase N: pepN.
  NADP+ => NADPH. Isocitrate + NADP+ <=> 2-Oxoglutarate + CO2 + NADPH + H+ (R00267, EC 1.1.1.42). Catalysed by isocitrate dehydrogenase: NQV15_14560.
  NADP+ => NADPH. 6-Phospho-D-gluconate + NADP+ <=> D-Ribulose 5-phosphate + CO2 + NADPH + H+ (R01528, EC 1.1.1.44). Catalysed by 6-phosphogluconate dehydrogenase: gnd (NQV15_00015).
  NADP+ => NADPH. beta-D-Glucose 6-phosphate + NADP+ <=> D-Glucono-1,5-lactone 6-phosphate + NADPH + H+ (R02736, EC 1.1.1.363, 1.1.1.49). Catalysed by glucose-6-phosphate 1-dehydrogenase: zwf (NQV15_08440), zwf (NQV15_14650), zwf (NQV15_14720).
